(R)-mevalonate biosynthesis in Helobdella robusta

Class: Metabolic intermediate biosynthesis. Proteins placed by automatic annotation (unreviewed entries).

Sub-pathway: (R)-mevalonate from acetyl-CoA
Step 2 of 3: hydroxymethylglutaryl-CoA synthase (EC 2.3.3.10). Genes: 20210094 (T1FMP5)
  acetoacetyl-CoA + acetyl-CoA + H2O = (3S)-3-hydroxy-3-methylglutaryl-CoA + CoA + H(+) [RHEA:10188]
Step 3 of 3: hydroxymethylglutaryl-CoA reductase (NADPH) (EC 1.1.1.34). Genes: 20194463 (T1ED11)
  (R)-mevalonate + 2 NADP(+) + CoA = (3S)-3-hydroxy-3-methylglutaryl-CoA + 2 NADPH + 2 H(+) [RHEA:15989]
